Glycolysis in Eurypyga helias

Class: Carbohydrate degradation. Proteins placed by automatic annotation (unreviewed entries).

Sub-pathway: D-glyceraldehyde 3-phosphate and glycerone phosphate from D-glucose
Step 1 of 4: hexokinase (EC 2.7.1.1); glucokinase (EC 2.7.1.2). Genes: N326_08428 (A0A093JBS9)
  D-glucose + ATP = D-glucose 6-phosphate + ADP + H(+) [RHEA:17825]
  a D-hexose + ATP = a D-hexose 6-phosphate + ADP + H(+) [RHEA:22740]
  D-fructose + ATP = D-fructose 6-phosphate + ADP + H(+) [RHEA:16125]
Step 2 of 4: glucose-6-phosphate isomerase (EC 5.3.1.9). Genes: pgi (N326_09364, A0A093JBW4)
  alpha-D-glucose 6-phosphate = beta-D-fructose 6-phosphate [RHEA:11816]
Step 3 of 4: 6-phosphofructokinase (EC 2.7.1.11). Genes: N326_04487 (A0A093IF67)
  beta-D-fructose 6-phosphate + ATP = beta-D-fructose 1,6-bisphosphate + ADP + H(+) [RHEA:16109]
Step 4 of 4: fructose-bisphosphate aldolase (EC 4.1.2.13). Genes: N326_06476 (A0A093IAR6), N326_10242 (A0A093IP29)
  beta-D-fructose 1,6-bisphosphate = D-glyceraldehyde 3-phosphate + dihydroxyacetone phosphate [RHEA:14729]

Sub-pathway: D-glyceraldehyde 3-phosphate from glycerone phosphate
Step 1 of 1: triose-phosphate isomerase (EC 5.3.1.1); methylglyoxal synthase (EC 4.2.3.3). Genes: N326_04967 (A0A093IJ96)
  D-glyceraldehyde 3-phosphate = dihydroxyacetone phosphate [RHEA:18585]
  dihydroxyacetone phosphate = methylglyoxal + phosphate [RHEA:17937]

Sub-pathway: pyruvate from D-glyceraldehyde 3-phosphate
Step 1 of 5: glyceraldehyde-3-phosphate dehydrogenase (phosphorylating) (EC 1.2.1.12); glyceraldehyde-3-phosphate dehydrogenase (NAD(P)(+)) (phosphorylating) (EC 1.2.1.59). Genes: N326_06056 (A0A093JLL5)
  D-glyceraldehyde 3-phosphate + phosphate + NAD(+) = (2R)-3-phospho-glyceroyl phosphate + NADH + H(+) [RHEA:10300]
  S-nitroso-L-cysteinyl-[GAPDH] + L-cysteinyl-[protein] = L-cysteinyl-[GAPDH] + S-nitroso-L-cysteinyl-[protein] [RHEA:66684]
Step 2 of 5: phosphoglycerate kinase (EC 2.7.2.3). Genes: N326_05826 (A0A093KW83)
  (2R)-3-phosphoglycerate + ATP = (2R)-3-phospho-glyceroyl phosphate + ADP [RHEA:14801]
Step 5 of 5: pyruvate kinase (EC 2.7.1.40). Genes: N326_06366 (A0A093IAR2)
  pyruvate + ATP = phosphoenolpyruvate + ADP + H(+) [RHEA:18157]

Not placed at a step:
Other members. Genes: N326_04549 (A0A093IHM5)
